Pathway: Exopolysaccharide biosynthesis - Carnobacterium divergens
KEGG pathway cdj00543
Organism: Carnobacterium divergens (Prokaryotes > Bacteria > Bacilli > Carnobacterium)
Genes are placed on KEGG's reference pathway by orthology. The organism may not use every step.
Class: Metabolism > Glycan biosynthesis and metabolism

Genes:
* BFC22_03595: undecaprenyl-phosphate alpha-N-acetylglucosaminyl 1-phosphate transferase [K02851; EC 2.7.8.33, 2.7.8.35]
* BFC22_00540: poly-beta-1,6 N-acetyl-D-glucosamine synthase [K11936; EC 2.4.1.-]
* BFC22_02085: serine O-acetyltransferase [K00640; EC 2.3.1.30]
